A KEGG organism pathway
Organism: Tachyglossus aculeatus (Australian echidna) (Eukaryotes > Animals > Mammals > Monotremata)
Projected from a reference pathway through KEGG orthologs, so not all of it need apply to this organism.
Only part of this genome's gene assignments is listed here.

[Reactions]
* Phenylpyruvate <=> L-Phenylalanine. L-Phenylalanine + 2-Oxoglutarate <=> Phenylpyruvate + L-Glutamate (R00694, EC 2.6.1.1, 2.6.1.5). Catalysed by tyrosine aminotransferase: TAT (119934868); aspartate aminotransferase, cytoplasmic: GOT1 (119925691), GOT1L1 (119928655); aspartate aminotransferase, mitochondrial: GOT2 (119934605).
* 3-(4-Hydroxyphenyl)pyruvate <=> L-Tyrosine. L-Tyrosine + 2-Oxoglutarate <=> 3-(4-Hydroxyphenyl)pyruvate + L-Glutamate (R00734, EC 2.6.1.1, 2.6.1.5). Catalysed by tyrosine aminotransferase: TAT; aspartate aminotransferase, cytoplasmic: GOT1, GOT1L1; aspartate aminotransferase, mitochondrial: GOT2.
* L-Phenylalanine => Phenylpyruvate. L-Phenylalanine + H2O + Oxygen <=> Phenylpyruvate + Ammonia + Hydrogen peroxide (R00689, EC 1.4.3.2). Catalysed by L-amino-acid oxidase: IL4I1 (119933283).
* L-Phenylalanine => L-Tyrosine. Tetrahydrobiopterin + L-Phenylalanine + Oxygen <=> Dihydrobiopterin + L-Tyrosine + H2O (R01795, EC 1.14.16.1). Catalysed by phenylalanine-4-hydroxylase: PAH (119936714).
* L-Tyrosine => 3-(4-Hydroxyphenyl)pyruvate. L-Tyrosine + H2O + Oxygen <=> 3-(4-Hydroxyphenyl)pyruvate + Ammonia + Hydrogen peroxide (R00729, EC 1.4.3.2). Catalysed by L-amino-acid oxidase: IL4I1.

The pathway described above: Phenylalanine, tyrosine and tryptophan biosynthesis - Tachyglossus aculeatus (Australian echidna)
KEGG pathway tacu00400
Class: Metabolism > Amino acid metabolism
